# Glycosylphosphatidylinositol (GPI)-anchor biosynthesis - Triplophysa dalaica
KEGG pathway tdw00563
Organism: Triplophysa dalaica (Eukaryotes > Animals > Fishes > Cypriniformes)
Projected from a reference pathway through KEGG orthologs, so not all of it need apply to this organism.
Class: Metabolism > Glycan biosynthesis and metabolism

GPI-anchor remodeling (module M00983, complete in this genome)
(1) C22970 => C22971. C22970 + H2O <=> C22971 + Hexadecanoic acid (R13398, EC 3.-.-.-). Catalysed by GPI inositol-deacylase: pgap1 (130428054).
(2) C22971 => C22963. C22971 + H2O <=> C22963 + Ethanolamine phosphate (R13399, EC 3.1.-.-). Catalysed by ethanolamine phosphate phosphodiesterase: mppe1 (130413147).
(3) C22963 => C22964. C22963 + H2O <=> C22964 + Unsaturated fatty acid (R13394, EC 3.1.1.-). Catalysed by post-GPI attachment to proteins factor 3: pgap3 (130439212).
(4) C22964 => C22965. C22964 + Stearoyl-CoA <=> C22965 + CoA (R13396, EC 2.3.1.-). Catalysed by post-GPI attachment to proteins factor 2: pgap2 (130407908).

GPI-anchor biosynthesis, core oligosaccharide (module M00065, partly present)
(1) 1-Phosphatidyl-D-myo-inositol => (GlcNAc)1 (Ino-P)1. UDP-N-acetyl-D-glucosamine + 1-Phosphatidyl-D-myo-inositol <=> UDP + G00143 (R05916, EC 2.4.1.198). Catalysed by phosphatidylinositol N-acetylglucosaminyltransferase subunit A: piga (130427521); phosphatidylinositol N-acetylglucosaminyltransferase subunit H: pigh (130434148); phosphatidylinositol N-acetylglucosaminyltransferase subunit C: pigc (130434385); phosphatidylinositol N-acetylglucosaminyltransferase subunit Q: pigq (130425697); phosphatidylinositol N-acetylglucosaminyltransferase subunit P: pigp (130411759); dolichol phosphate-mannose biosynthesis regulatory protein: dpm2 (130419130).
(2) (GlcNAc)1 (Ino-P)1 => (GlcN)1 (Ino-P)1. G00143 + H2O <=> G00144 + Acetate (R05917, EC 3.5.1.89). Catalysed by N-acetylglucosaminylphosphatidylinositol deacetylase: pigl (130419454).
(3) (GlcN)1 (Ino-P)1 => (GlcN)1 (Ino(acyl)-P)1. Reaction R05918. No gene is listed for this step.
(4) (GlcN)1 (Ino(acyl)-P)1 => (GlcN)1 (Ino(acyl)-P)1 (Man)1. Dolichyl phosphate D-mannose + G00145 <=> Dolichyl phosphate + G00146 (R05919, EC 2.4.1.-). Catalysed by GPI mannosyltransferase 1 subunit M: pigm (130412973); GPI mannosyltransferase 1 subunit X: pigx (130430128).
(5) (GlcN)1 (Ino(acyl)-P)1 (Man)1 <=> (GlcN)1 (Ino(acyl)-P)1 (Man)2. G00146 + Dolichyl phosphate D-mannose <=> G13128 + Dolichyl phosphate (R12350, EC 2.4.1.-). Catalysed by GPI mannosyltransferase 2: pigv (130433038).
(6) (GlcN)1 (Ino(acyl)-P)1 (Man)2 <=> (GlcN)1 (Ino(acyl)-P)1 (Man)2 (EtN)1 (P)1. G13128 + Phosphatidylethanolamine <=> G00148 + 1,2-Diacyl-sn-glycerol (R12351, EC 2.7.-.-). Catalysed by GPI ethanolamine phosphate transferase 1: pign (130413493).
(7) (GlcN)1 (Ino(acyl)-P)1 (Man)2 (EtN)1 (P)1 => (GlcN)1 (Ino(acyl)-P)1 (Man)3 (EtN)1 (P)1. Dolichyl phosphate D-mannose + G00148 <=> Dolichyl phosphate + G00149 (R05922, EC 2.4.1.-). Catalysed by GPI mannosyltransferase 3: pigb (130435259).
(8) (GlcN)1 (Ino(acyl)-P)1 (Man)3 (EtN)1 (P)1 => (GlcN)1 (Ino(acyl)-P)1 (Man)3 (EtN)2 (P)2. Phosphatidylethanolamine + G00149 <=> 1,2-Diacyl-sn-glycerol + G13044 (R08107, EC 2.7.-.-). Catalysed by GPI ethanolamine phosphate transferase 2/3 subunit F: pigf (130438950); GPI ethanolamine phosphate transferase 3 subunit O: pigo (130412060).
(9) (GlcN)1 (Ino(acyl)-P)1 (Man)3 (EtN)2 (P)2 => (GlcN)1 (Ino(acyl)-P)1 (Man)3 (EtN)3 (P)3. Phosphatidylethanolamine + G13044 <=> 1,2-Diacyl-sn-glycerol + G13152 (R12702, EC 2.7.-.-). Catalysed by GPI ethanolamine phosphate transferase 2/3 subunit F: pigf; ethanolamine phosphate transferase 2 subunit G: 130438458, pigg (130438514).

Further reactions
  (GlcN)1 (Ino(acyl)-P)1 (Man)4 (EtN)1 (P)1 + Phosphatidylethanolamine => (GlcN)1 (Ino(acyl)-P)1 (Man)4 (EtN)2 (P)2. Phosphatidylethanolamine + G00140 <=> 1,2-Diacyl-sn-glycerol + G00141 (R05923, EC 2.7.-.-). Catalysed by GPI ethanolamine phosphate transferase 2/3 subunit F: pigf; GPI ethanolamine phosphate transferase 3 subunit O: pigo.
  (GlcN)1 (Ino(acyl)-P)1 (Man)4 (EtN)2 (P)2 + Phosphatidylethanolamine => (GlcN)1 (Ino(acyl)-P)1 (Man)4 (EtN)3 (P)3. Phosphatidylethanolamine + G00141 <=> 1,2-Diacyl-sn-glycerol + G00151 (R05924, EC 2.7.-.-). Catalysed by GPI ethanolamine phosphate transferase 2/3 subunit F: pigf; ethanolamine phosphate transferase 2 subunit G: 130438458, pigg.
  C22972 => Hexadecanoic acid + C22966. C22972 + H2O <=> C22966 + Hexadecanoic acid (R12687, EC 3.-.-.-). Catalysed by GPI inositol-deacylase: pgap1.
  C22966 => C22967. C22966 + H2O <=> C22967 + Unsaturated fatty acid (R13395, EC 3.1.1.-). Catalysed by post-GPI attachment to proteins factor 3: pgap3.
  (GlcN)1 (Man)3 (EtN)2 (P)2 (protein)1 (Ino-P)1 => (GalNAc)1 (GlcN)1 (Man)3 (EtN)2 (P)2 (protein)1 (Ino-P)1. UDP-N-acetyl-D-galactosamine + G13046 <=> UDP + G13350 (R13390). Catalysed by post-GPI attachment to proteins factor 4: pgap4 (130410344).
  (GalNAc)1 (GlcN)1 (Man)3 (EtN)2 (P)2 (protein)1 (Ino-P)1 => (Gal)1 (GalNAc)1 (GlcN)1 (Man)3 (EtN)2 (P)2 (protein)1 (Ino-P)1. UDP-D-galactose + G13350 <=> UDP + G13351 (R13391, EC 2.4.1.62). Catalysed by ganglioside galactosyltransferase: b3galt4 (130440080).

Other genes on the map
  gpaa1 (130418216): GPI-anchor transamidase subunit GAA1 [K05289]
  pigk (130417575): GPI-anchor transamidase subunit K [K05290]
  pigs (130407645): GPI-anchor transamidase subunit S [K05291]
  pigt (130409541): GPI-anchor transamidase subunit T [K05292]
  pigu (130425042): GPI-anchor transamidase subunit U [K05293]

Modules complete in this genome
  GPI-anchor remodeling (M00983)
